Thymidylate biosynthesis in Athalassotoga saccharophila NAS-01

Genome GCF_009936215.1 (Thermotogota); 3 of 7 orthologous groups present.

- NrdD, Anaerobic ribonucleoside-triphosphate reductase (COG1328; EC 1.1.98.6): ATHSA_RS06235 (WP_161848262.1, 610 aa)
- ThyX, Thymidylate synthase, FAD-dependent (COG1351; EC 2.1.1.148): ATHSA_RS03220 (WP_161847722.1, 207 aa)
- Tmk, Thymidylate kinase (COG0125; EC 2.7.4.9): ATHSA_RS04920 (WP_197739104.1, 201 aa)
Not found in this genome: Dcd (COG0717), Dut (COG0756), Dut2 (COG4508), ThyA (COG0207)
